Organism: Pseudomonas jinjuensis. Proteins placed by automatic annotation (unreviewed entries).

Sub-pathway: acetyl-CoA from acetate
Step 1 of 2: acetate kinase (EC 2.7.2.1). Genes: ackA (SAMN05216193_108120, A0A1H0H819)
  acetate + ATP = acetyl phosphate + ADP [RHEA:11352]
Step 2 of 2: phosphate acetyltransferase (EC 2.3.1.8). Genes: SAMN05216193_108121 (A0A1H0H859)
  acetyl-CoA + phosphate = acetyl phosphate + CoA [RHEA:19521]

Pathway: acetyl-CoA biosynthesis (metabolic intermediate biosynthesis) in Pseudomonas jinjuensis.
